A KEGG organism pathway
Organism: Reichenbachiella agarivorans (Prokaryotes > Bacteria > Bacteroidota > Reichenbachiella)
Genes are placed on KEGG's reference pathway by orthology. The organism may not use every step.

[Interactions and regulation (reference wiring, genes placed by orthology)]
The complex of N6H18_12125 [cheA]/N6H18_17180 [cheA] + N6H18_12100 [cheW]/N6H18_12115 [cheW]/N6H18_17175 [cheW] activates N6H18_12140 [cheY] group (N6H18_12140 [cheY], N6H18_17185 [cheY], N6H18_17195 [cheY], N6H18_18170 [cheY]) and cheB/N6H18_17145 [cheB] by phosphorylation.

[Genes]
N6H18_01145: response regulator transcription factor [K07658]
N6H18_07685: TolC family protein [K07796]
N6H18_07680: efflux RND transporter periplasmic adaptor subunit [K07798]
N6H18_07690: efflux RND transporter permease subunit [K07787]
dnaA (N6H18_17760): chromosomal replication initiator protein DnaA [K02313]
N6H18_07735: response regulator transcription factor [K07684]
N6H18_17340: response regulator transcription factor [K07684]
N6H18_17200: response regulator transcription factor [K11624]
N6H18_03310: glutamine synthetase family protein [K01915; EC 6.3.1.2]
N6H18_04235: glutamine synthetase beta-grasp domain-containing protein [K01915; EC 6.3.1.2]
N6H18_00905: sigma-54 dependent transcriptional regulator [K07713]
N6H18_05280: sigma-54 dependent transcriptional regulator [K07713]
N6H18_08420: acetyl-CoA C-acyltransferase [K00626; EC 2.3.1.9]
rpoN (N6H18_06715): RNA polymerase factor sigma-54 [K03092]
N6H18_12135: protein-glutamate O-methyltransferase CheR [K00575; EC 2.1.1.80]
N6H18_17160: methyltransferase domain-containing protein [K00575; EC 2.1.1.80]
N6H18_12100: chemotaxis protein CheW [K03408]
N6H18_12115: chemotaxis protein CheW [K03408]
N6H18_17175: chemotaxis protein CheW [K03408]
N6H18_12125: chemotaxis protein CheA [K03407; EC 2.7.13.3]
N6H18_17180: chemotaxis protein CheA [K03407; EC 2.7.13.3]
N6H18_12140: response regulator [K03413]
N6H18_17185: response regulator [K03413]
N6H18_17195: response regulator [K03413]
N6H18_18170: response regulator [K03413]
cheB (N6H18_12120): chemotaxis-specific protein-glutamate methyltransferase CheB [K03412; EC 3.1.1.61, 3.5.1.44]
N6H18_17145: chemotaxis response regulator protein-glutamate methylesterase [K03412; EC 3.1.1.61, 3.5.1.44]
N6H18_02145: TRAP transporter substrate-binding protein [K11688]
N6H18_05430: TRAP transporter substrate-binding protein [K11688]
N6H18_02150: TRAP transporter small permease [K11689]
N6H18_09290: TRAP transporter small permease subunit [K11689]
N6H18_02155: TRAP transporter large permease [K11690]
N6H18_09285: TRAP transporter large permease subunit [K11690]
N6H18_07855: glutaminase [K01425; EC 3.5.1.2]
N6H18_17765: glutaminase [K01425; EC 3.5.1.2]
ccoN (N6H18_13800): cytochrome-c oxidase, cbb3-type subunit I [K15862; EC 7.1.1.9]
N6H18_11470: cytochrome ubiquinol oxidase subunit I [K00425; EC 7.1.1.7]
N6H18_00295: TolC family protein [K12340]
N6H18_02030: TolC family protein [K12340]
N6H18_05710: TolC family protein [K12340]
N6H18_08665: TolC family protein [K12340]
N6H18_12575: TolC family protein [K12340]
N6H18_16355: TolC family protein [K12340]
N6H18_03220: low molecular weight phosphotyrosine protein phosphatase [K25307; EC 3.1.3.48]
N6H18_00115: pectinesterase family protein [K01051; EC 3.1.1.11]
N6H18_02565: RNA polymerase sigma-70 factor [K23514]
N6H18_13525: RNA polymerase sigma-70 factor [K23514]
N6H18_13690: RNA polymerase sigma-70 factor [K23514]
N6H18_16560: RNA polymerase sigma-70 factor [K23514]

Name of this pathway: Two-component system - Reichenbachiella agarivorans
KEGG pathway rek02020
Class: Environmental Information Processing > Signal transduction
